L-rhamnose degradation in Hallella mizrahii

Class: Carbohydrate degradation. Proteins placed by automatic annotation (unreviewed entries).

Sub-pathway: glycerone phosphate from L-rhamnose
Step 1 of 3: L-rhamnose isomerase (EC 5.3.1.14). Genes: rhaA (FYJ73_01945, A0A7K0KC06)
  L-rhamnopyranose = L-rhamnulose [RHEA:23160]
